Organism: Halovulum marinum. Proteins placed by automatic annotation (unreviewed entries).

Sub-pathway: 7,8-dihydrofolate from 2-amino-4-hydroxy-6-hydroxymethyl-7,8-dihydropteridine diphosphate and 4-aminobenzoate
Step 2 of 2: tetrahydrofolate synthase (EC 6.3.2.17); dihydrofolate synthase (EC 6.3.2.12). Genes: GE300_07345 (A0A6L5YZF2)
  (6S)-5,6,7,8-tetrahydrofolyl-(gamma-L-Glu)(n) + L-glutamate + ATP = (6S)-5,6,7,8-tetrahydrofolyl-(gamma-L-Glu)(n+1) + ADP + phosphate + H(+) [RHEA:10580]
  7,8-dihydropteroate + L-glutamate + ATP = 7,8-dihydrofolate + ADP + phosphate + H(+) [RHEA:23584]
  10-formyltetrahydrofolyl-(gamma-L-Glu)(n) + L-glutamate + ATP = 10-formyltetrahydrofolyl-(gamma-L-Glu)(n+1) + ADP + phosphate + H(+) [RHEA:51904]
  (6R)-5,10-methylenetetrahydrofolyl-(gamma-L-Glu)(n) + L-glutamate + ATP = (6R)-5,10-methylenetetrahydrofolyl-(gamma-L-Glu)(n+1) + ADP + phosphate + H(+) [RHEA:51912]

Pathway: tetrahydrofolate biosynthesis (cofactor biosynthesis) in Halovulum marinum.
